Organism: Cucumis sativus
Source: MapMan bin assignment (MapMan store resource 536)

Genes assigned to this bin (1):
- csav3_7g028190

MapMan bin: Cell division > meiotic recombination > meiotic crossover > class I interference-sensitive crossover pathway > accessory protein (BVF1)
Identifier: 13.3.5.1.9
Parent bin: Cell division > meiotic recombination > meiotic crossover > class I interference-sensitive crossover pathway
